Organism: Litorimonas taeanensis. Proteins placed by automatic annotation (unreviewed entries).

Sub-pathway: 7,8-dihydroneopterin triphosphate from GTP
Step 1 of 1: GTP cyclohydrolase I (EC 3.5.4.16). Genes: folE (DES40_1984, A0A420WE15), DES40_0039 (A0A420WI92)
  GTP + H2O = 7,8-dihydroneopterin 3'-triphosphate + formate + H(+) [RHEA:17473]

Pathway: 7,8-dihydroneopterin triphosphate biosynthesis (cofactor biosynthesis) in Litorimonas taeanensis.
